Pathway: Cysteine and methionine metabolism - Yoonia rhodophyticola
KEGG pathway yrh00270
Organism: Yoonia rhodophyticola (Prokaryotes > Bacteria > Alphaproteobacteria > Yoonia)
Genes are placed on KEGG's reference pathway by orthology. The organism may not use every step.
Only part of this genome's gene assignments is listed here.
Class: Metabolism > Amino acid metabolism

Cysteine and methionine are sulfur-containing amino acids. Cysteine is synthesized from serine through different pathways in different organism groups. In bacteria and plants, cysteine is converted from serine (via acetylserine) by transfer of hydrogen sulfide. In animals, methionine-derived homocysteine is used as sulfur source and its condensation product with serine (cystathionine) is converted to cysteine. Cysteine is metabolized to pyruvate in multiple routes. Methionine is an essential amino acid, which animals cannot synthesize. In bacteria and plants, methionine is synthesized from aspartate. S-Adenosylmethionine (SAM), synthesized from methionine and ATP, is a methyl group donor in many important transfer reactions including DNA methylation for regulation of gene expression. SAM may also be used to regenerate methionine in the methionine salvage pathway.

Methionine degradation (module M00035, partly present)
Step 1: L-Methionine => S-Adenosyl-L-methionine. Orthophosphate + Diphosphate + S-Adenosyl-L-methionine <=> ATP + L-Methionine + H2O (R00177, EC 2.5.1.6). Catalysed by S-adenosylmethionine synthetase: metK (AABB31_19395).
Step 2: S-Adenosyl-L-methionine => S-Adenosyl-L-homocysteine. Reaction R04858.
Step 3: S-Adenosyl-L-homocysteine => L-Homocysteine. S-Adenosyl-L-homocysteine + H2O <=> Adenosine + L-Homocysteine (R00192, EC 3.13.2.1). Catalysed by adenosylhomocysteinase: ahcY (AABB31_04040).
Step 4: L-Serine + L-Homocysteine => L-Cystathionine. Reaction R01290.

Further reactions
  5-Methylthio-D-ribose => S-Methyl-5-thio-D-ribose 1-phosphate. ATP + 5-Methylthio-D-ribose <=> ADP + S-Methyl-5-thio-D-ribose 1-phosphate (R04143, EC 2.7.1.100). Catalysed by 5-methylthioribose kinase: mtnK (AABB31_14815).
  5'-Methylthioadenosine => S-Methyl-5-thio-D-ribose 1-phosphate. 5'-Methylthioadenosine + Orthophosphate <=> Adenine + S-Methyl-5-thio-D-ribose 1-phosphate (R01402, EC 2.4.2.28). Catalysed by purine-nucleoside/S-methyl-5'-thioadenosine phosphorylase / adenosine deaminase: pgeF (AABB31_10585).
  S-Methyl-5-thio-D-ribose 1-phosphate <=> S-Methyl-5-thio-D-ribulose 1-phosphate (R04420, EC 5.3.1.23). Catalysed by methylthioribose-1-phosphate isomerase: mtnA (AABB31_14810).
  L-Homoserine <=> O-Succinyl-L-homoserine. Succinyl-CoA + L-Homoserine <=> CoA + O-Succinyl-L-homoserine (R01777, EC 2.3.1.46). Catalysed by homoserine O-succinyltransferase/O-acetyltransferase: metA (AABB31_15225).
  S-Adenosyl-L-methionine => N-Acyl-L-homoserine lactone + 5'-Methylthioadenosine. Acyl-[acyl-carrier protein] + S-Adenosyl-L-methionine <=> Acyl-carrier protein + 5'-Methylthioadenosine + N-Acyl-L-homoserine lactone (R08940, EC 2.3.1.184). Catalysed by acyl homoserine lactone synthase: AABB31_20665.
  L-Homoserine => O-Acetyl-L-homoserine. Acetyl-CoA + L-Homoserine <=> CoA + O-Acetyl-L-homoserine (R01776, EC 2.3.1.31). Catalysed by homoserine O-succinyltransferase/O-acetyltransferase: metA.
  2-Oxobutanoate <=> (S)-2-Aminobutanoate. (S)-2-Aminobutanoate + 2-Oxoglutarate <=> 2-Oxobutanoate + L-Glutamate (R10991, EC 2.6.1.42). Catalysed by branched-chain amino acid aminotransferase: AABB31_20580.
  (S)-2-Aminobutanoate => gamma-L-Glutamyl-L-2-aminobutyrate. ATP + L-Glutamate + (S)-2-Aminobutanoate <=> ADP + Orthophosphate + gamma-L-Glutamyl-L-2-aminobutyrate (R10993, EC 6.3.2.2). Catalysed by glutamate---cysteine ligase: AABB31_07815.
  O-Succinyl-L-homoserine => L-Homocysteine. O-Succinyl-L-homoserine + Hydrogen sulfide <=> L-Homocysteine + Succinate (R01288, EC 2.5.1.-). Catalysed by O-succinylhomoserine sulfhydrylase: metZ (AABB31_11570).
  Mercaptopyruvate => Pyruvate. Mercaptopyruvate + Thioredoxin <=> Hydrogen sulfide + Pyruvate + Thioredoxin disulfide (R03105, EC 2.8.1.2). Catalysed by thiosulfate/3-mercaptopyruvate sulfurtransferase: sseA (AABB31_07980).
  3-Phosphonooxypyruvate <=> 3-Phospho-D-glycerate. 3-Phospho-D-glycerate + NAD+ <=> 3-Phosphonooxypyruvate + NADH + H+ (R01513, EC 1.1.1.95). Catalysed by D-3-phosphoglycerate dehydrogenase / 2-oxoglutarate reductase: serA (AABB31_09305).
  (2R)-3-Sulfolactate <=> 3-Sulfopyruvate. (2R)-3-Sulfolactate + NAD+ <=> 3-Sulfopyruvate + NADH + H+ (R07136, EC 1.1.1.37). Catalysed by malate dehydrogenase: mdh (AABB31_20780).
